Organism: Setaria viridis. Proteins placed by automatic annotation (unreviewed entries).

Member: cellulose synthase (UDP-forming) (EC 2.4.1.12). Genes: SEVIR_9G043200v2 (A0A4U6SR29), SEVIR_9G020200v2 (A0A4U6SR95), SEVIR_5G119300v2 (A0A4U6UGC4), SEVIR_4G221100v2 (A0A4U6UZX0), SEVIR_4G223300v2 (A0A4U6V008), SEVIR_3G105000v2 (A0A4U6V7N1), SEVIR_2G121600v2 (A0A4U6VS65), SEVIR_2G084400v2 (A0A4U6VTC7), SEVIR_2G217800v2 (A0A4U6VYR6), SEVIR_2G102400v2 (A0A4U6W1Z7), SEVIR_9G227000v2 (A0A4V6D195)
  [(1->4)-beta-D-glucosyl](n) + UDP-alpha-D-glucose = [(1->4)-beta-D-glucosyl](n+1) + UDP + H(+) [RHEA:19929]

Pathway: plant cellulose biosynthesis (glycan metabolism) in Setaria viridis.
